Heme A biosynthesis in Alteripontixanthobacter maritimus

Class: Porphyrin-containing compound metabolism. Proteins placed by automatic annotation (unreviewed entries).

Sub-pathway: heme A from heme O
Step 1 of 1: heme a synthase (EC 1.17.99.9). Genes: ctaA (HME9302_02402, A0A369Q8F5)
  Fe(II)-heme o + 2 A + H2O = Fe(II)-heme a + 2 AH2 [RHEA:63388]
